# Carbon fixation pathways in prokaryotes - Limnospira platensis
KEGG pathway arp00720
Organism: Limnospira platensis (Prokaryotes > Bacteria > Cyanobacteriota > Limnospira)
The steps and any description are KEGG's general ones. This genome's genes are matched to them by orthology.
Class: Metabolism > Energy metabolism

Carbon fixation is an important pathway for autotrophs living in various environments. Plants and cyanobacteria fix CO2 as organic compounds using solar energy mainly by the reductive pentose phosphate cycle (also called Calvin cycle, Calvin-Benson cycle, or Calvin-Benson-Bassham cycle). There are, at least, five additional carbon fixation pathways known to exist in autotrophic bacteria and archaea, which differ in reducing compounds, energy source, and oxygen sensitivity of enzymes. (i) The reductive citric acid cycle (Arnon-Buchanan cycle) is found in microaerophiles and anaerobes, such as green sulfur bacteria. In one complete turn of this cycle, four molecules of CO2 are fixed by the enzymes that are sensitive to oxygen, resulting in the production of one molecule of oxaloacetate, which is itself an intermediate of the cycle. (ii) The reductive acetyl-CoA pathway (Wood-Ljungdahl pathway) is found in strictly anaerobic bacteria and archaea (Proteobacteria, Planctomycetes, Spirochaetes, and Euryarchaeota), some of which are methane-forming. A bifunctional enzyme, carbon monoxide dehydrogenase/acetyl-CoA synthase, catalyzes the reactions from CO2 to CO and from CO2 to a methyl group, and then to generate acetyl-CoA. (iii) The 3-hydroxypropionate bicycle is found in some green non-sulphur bacteria of the family Chloroflexaceae. In one complete turn of this bicycle, three molecules of bicarbonate are converted into one molecule of pyruvate. In addition, this bicycle provides the secondary benefit of useful intermediates for biosynthesis: acetyl-CoA, glyoxylate, and succinyl-CoA. (iv) The hydroxypropionate-hydroxybutyrate cycle is found in aerobic Crenarchaeota, Acidianus, Metallosphaera, and Sulfolobales. Some of the intermediates and the carboxylation reactions are the same as in the 3-hydroxypropionate bicycle. One complete turn of this cycle generates two molecules of acetyl-CoA, one of which is reutilized in the the cycle and the other is removed for cell material biosynthesis. (v) The dicarboxylate-hydroxybutyrate cycle was named after its intermediates: succinate (a kind of dicarboxylate) and hydroxybutyrate. This cycle has been found only in Ignicoccus hospitals, a strictly anaerobic hyperthermophilic archaea. Recent genome study suggests that this cycle may exist in Desulfurococcales (to which Ignicoccus belongs) and Thermoproteales (a taxon close to the origin of archaea). The first half of the cycle, from acetyl-CoA to succinate-CoA, corresponds to the reductive citric acid cycle and the latter half of the cycle, from succinate-CoA to two molecules of acetyl-CoA, corresponds to the hydroxypropionate-hydroxybutyrate cycle.

Phosphate acetyltransferase-acetate kinase pathway, acetyl-CoA => acetate (module M00579, complete in this genome):
1) Acetyl-CoA <=> Acetyl phosphate. Acetyl-CoA + Orthophosphate <=> CoA + Acetyl phosphate (R00230, EC 2.3.1.8). Catalysed by phosphate acetyltransferase: pta (NIES39_Q00600).
2) Acetyl phosphate <=> Acetate. ATP + Acetate <=> ADP + Acetyl phosphate (R00315, EC 2.7.2.1). Catalysed by acetate kinase: ackA (NIES39_L03090).

Reductive citrate cycle (Arnon-Buchanan cycle) (module M00173, partly present):
1) Acetyl-CoA => Pyruvate. 2 Reduced ferredoxin + Acetyl-CoA + CO2 + 2 H+ <=> 2 Oxidized ferredoxin + Pyruvate + CoA (R01196, EC 1.2.7.1). Catalysed by pyruvate-ferredoxin/flavodoxin oxidoreductase: nifJ (NIES39_L04090). Alternatively: Pyruvate + CoA + Oxidized flavodoxin <=> Acetyl-CoA + CO2 + Reduced flavodoxin (R10866, EC 1.2.8.1). Catalysed by pyruvate-ferredoxin/flavodoxin oxidoreductase: nifJ.
2) Pyruvate => Phosphoenolpyruvate. ATP + Pyruvate + H2O <=> AMP + Phosphoenolpyruvate + Orthophosphate (R00199, EC 2.7.9.2). Catalysed by pyruvate, water dikinase: NIES39_C03240, ppsA (NIES39_B00170), ppsA (NIES39_Q00650).
3) Phosphoenolpyruvate => Oxaloacetate. Orthophosphate + Oxaloacetate <=> H2O + Phosphoenolpyruvate + CO2 (R00345, EC 4.1.1.31). Catalysed by phosphoenolpyruvate carboxylase: ppc (NIES39_Q02830).
4) Oxaloacetate => (S)-Malate. (S)-Malate + NAD+ <=> Oxaloacetate + NADH + H+ (R00342, EC 1.1.1.37). Catalysed by malate dehydrogenase: NIES39_M01090.
5) (S)-Malate <=> Fumarate. (S)-Malate <=> Fumarate + H2O (R01082, EC 4.2.1.2). Catalysed by fumarate hydratase, class II: NIES39_B01130.
6) Fumarate <=> Succinate. Quinone + Succinate <=> Hydroquinone + Fumarate (R02164, EC 1.3.5.1). Catalysed by succinate dehydrogenase flavoprotein subunit: NIES39_H00850; succinate dehydrogenase iron-sulfur subunit: NIES39_O04570; succinate dehydrogenase cytochrome b subunit: NIES39_Q02300.
7) Succinate => Succinyl-CoA. ATP + Succinate + CoA <=> ADP + Orthophosphate + Succinyl-CoA (R00405, EC 6.2.1.5). Catalysed by succinyl-CoA synthetase alpha subunit: sucD (NIES39_D05570); succinyl-CoA synthetase beta subunit: sucC (NIES39_D05580).
8) Succinyl-CoA => 2-Oxoglutarate. Reaction R01197. No gene is listed for this step.
9) 2-Oxoglutarate => Isocitrate. Isocitrate + NADP+ <=> 2-Oxoglutarate + CO2 + NADPH + H+ (R00267, EC 1.1.1.42). Catalysed by isocitrate dehydrogenase: icd (NIES39_D04230).
10) Isocitrate => cis-Aconitate. Isocitrate <=> cis-Aconitate + H2O (R01900, EC 4.2.1.3). Catalysed by aconitate hydratase 2 / 2-methylisocitrate dehydratase: acnB (NIES39_C03550).
11) cis-Aconitate => Citrate. Citrate <=> cis-Aconitate + H2O (R01325, EC 4.2.1.3). Catalysed by aconitate hydratase 2 / 2-methylisocitrate dehydratase: acnB.
12) Citrate => (3S)-Citryl-CoA. Reaction R01322. No gene is listed for this step.
13) (3S)-Citryl-CoA => Oxaloacetate + Acetyl-CoA. Reaction R00354. No gene is listed for this step.

Further reactions:
  Acetyl-CoA => Malonyl-CoA. ATP + Acetyl-CoA + HCO3- <=> ADP + Orthophosphate + Malonyl-CoA (R00742, EC 6.4.1.2). Catalysed by acetyl-CoA carboxylase, biotin carboxylase subunit: accC (NIES39_O03320); acetyl-CoA carboxylase carboxyl transferase subunit alpha: accA (NIES39_M02550); acetyl-CoA carboxylase carboxyl transferase subunit beta: accD (NIES39_J05880); acetyl-CoA carboxylase biotin carboxyl carrier protein: accB (NIES39_O04490).
  Acetoacetyl-CoA => Acetyl-CoA. 2 Acetyl-CoA <=> CoA + Acetoacetyl-CoA (R00238, EC 2.3.1.9). Catalysed by acetyl-CoA C-acetyltransferase: NIES39_L00350.
  10-Formyltetrahydrofolate => 5,10-Methenyltetrahydrofolate. 5,10-Methenyltetrahydrofolate + H2O <=> 10-Formyltetrahydrofolate + H+ (R01655, EC 3.5.4.9). Catalysed by methylenetetrahydrofolate dehydrogenase (NADP+) / methenyltetrahydrofolate cyclohydrolase: folD (NIES39_J00830).
  5,10-Methenyltetrahydrofolate => 5,10-Methylenetetrahydrofolate. 5,10-Methylenetetrahydrofolate + NADP+ <=> 5,10-Methenyltetrahydrofolate + NADPH (R01220, EC 1.5.1.5). Catalysed by methylenetetrahydrofolate dehydrogenase (NADP+) / methenyltetrahydrofolate cyclohydrolase: folD.
  5,10-Methylenetetrahydrofolate => 5-Methyltetrahydrofolate. 5-Methyltetrahydrofolate + NAD+ <=> 5,10-Methylenetetrahydrofolate + NADH + H+ (R07168, EC 1.5.1.54). Catalysed by methylenetetrahydrofolate reductase (NADH): NIES39_L05710.
  Acetate => Acetyl-CoA. ATP + Acetate + CoA <=> AMP + Diphosphate + Acetyl-CoA (R00235, EC 6.2.1.1). Catalysed by acetyl-CoA synthetase: acs (NIES39_J05970).

Modules complete in this genome:
  Phosphate acetyltransferase-acetate kinase pathway, acetyl-CoA => acetate (M00579)
